# Taurine and hypotaurine metabolism - Mycolicibacterium gadium
KEGG pathway mgad00430
Organism: Mycolicibacterium gadium (Prokaryotes > Bacteria > Actinomycetota > Mycolicibacterium)
Genes are placed on KEGG's reference pathway by orthology. The organism may not use every step.
Class: Metabolism > Metabolism of other amino acids

Phosphate acetyltransferase-acetate kinase pathway, acetyl-CoA => acetate (module M00579, complete in this genome)
(1) Acetyl-CoA <=> Acetyl phosphate. Acetyl-CoA + Orthophosphate <=> CoA + Acetyl phosphate (R00230, EC 2.3.1.8). Catalysed by phosphate acetyltransferase: pta (MGAD_48040).
(2) Acetyl phosphate <=> Acetate. ATP + Acetate <=> ADP + Acetyl phosphate (R00315, EC 2.7.2.1). Catalysed by acetate kinase: ackA (MGAD_48050).

Further reactions
  L-Cysteate => Taurine. L-Cysteate <=> Taurine + CO2 (R01682, EC 4.1.1.15). Catalysed by glutamate decarboxylase: MGAD_26810.
  2-Oxoglutarate + Taurine => L-Glutamate + Sulfoacetaldehyde. Taurine + 2-Oxoglutarate <=> Sulfoacetaldehyde + L-Glutamate (R01684, EC 2.6.1.55). Catalysed by taurine---2-oxoglutarate transaminase: MGAD_58560.
  L-Glutamate => 2-Oxoglutarate. L-Glutamate + NAD+ + H2O <=> 2-Oxoglutarate + Ammonia + NADH + H+ (R00243, EC 1.4.1.2). Catalysed by glutamate dehydrogenase: gdh_2 (MGAD_58100).
  Taurine => 5-L-Glutamyl-taurine. (5-L-Glutamyl)-peptide + Taurine <=> Peptide + 5-L-Glutamyl-taurine (R01687, EC 2.3.2.2). Catalysed by gamma-glutamyltranspeptidase / glutathione hydrolase: ggt (MGAD_12280).
  L-Alanine <=> Pyruvate. L-Alanine + NAD+ + H2O <=> Pyruvate + Ammonia + NADH + H+ (R00396, EC 1.4.1.1). Catalysed by alanine dehydrogenase: ald (MGAD_15880).
  3-Sulfino-L-alanine => Hypotaurine. 3-Sulfino-L-alanine <=> Hypotaurine + CO2 (R02466, EC 4.1.1.15). Catalysed by glutamate decarboxylase: MGAD_26810.

Modules complete in this genome
  Phosphate acetyltransferase-acetate kinase pathway, acetyl-CoA => acetate (M00579)
